A KEGG organism pathway
Organism: Thiocapsa sp. M50B4 (Prokaryotes > Bacteria > other Gammaproteobacteria > Thiocapsa)
Projected from a reference pathway through KEGG orthologs, so not all of it need apply to this organism.

## Reaction sequence 1 (genes listed for only part of it)
(1) L-Glutamate => 4-Aminobutanoate. L-Glutamate <=> 4-Aminobutanoate + CO2 (R00261, EC 4.1.1.15). Catalysed by glutamate decarboxylase: KFB96_23715.
(2) 4-Aminobutanoate <=> Succinate semialdehyde. Reaction R01648 or R10178. No gene is listed for this step.
(3) Succinate semialdehyde => Succinate. Succinate semialdehyde + NAD+ + H2O <=> Succinate + NADH + H+ (R00713, EC 1.2.1.16). Catalysed by succinate-semialdehyde dehydrogenase / glutarate-semialdehyde dehydrogenase: KFB96_21325. Alternatively: Succinate semialdehyde + NADP+ + H2O <=> Succinate + NADPH + H+ (R00714, EC 1.2.1.16, 1.2.1.79). Catalysed by succinate-semialdehyde dehydrogenase / glutarate-semialdehyde dehydrogenase: KFB96_21325.

## Further reactions
- L-Glutamate <=> Ammonia + 2-Oxoglutarate. L-Glutamate + NADP+ + H2O <=> 2-Oxoglutarate + Ammonia + NADPH + H+ (R00248, EC 1.4.1.13, 1.4.1.4). Catalysed by glutamate dehydrogenase (NADP+): gdhA (KFB96_10840); glutamate synthase (NADPH) large chain: gltB (KFB96_16685); glutamate synthase (NADPH) small chain: KFB96_16690.
- L-Glutamine + 2-Oxoglutarate => L-Glutamate. 2 L-Glutamate + NADP+ <=> L-Glutamine + 2-Oxoglutarate + NADPH + H+ (R00114, EC 1.4.1.13). Catalysed by glutamate synthase (NADPH) large chain: gltB; glutamate synthase (NADPH) small chain: KFB96_16690.
- L-Glutamate => L-Glutamine. ATP + L-Glutamate + Ammonia <=> ADP + Orthophosphate + L-Glutamine (R00253, EC 6.3.1.2). Catalysed by glutamine synthetase: glnA (KFB96_16835).
- L-Glutamine => Ammonia + L-Glutamate. L-Glutamine + H2O <=> L-Glutamate + Ammonia (R00256, EC 3.5.1.2, 6.3.5.5). Catalysed by glutaminase: glsA (KFB96_08555); carbamoyl-phosphate synthase large subunit: carB (KFB96_12845); carbamoyl-phosphate synthase small subunit: carA (KFB96_12850).
- L-Glutamine => Carbamoyl phosphate. 2 ATP + L-Glutamine + HCO3- + H2O <=> 2 ADP + Orthophosphate + L-Glutamate + Carbamoyl phosphate (R00575, EC 6.3.5.5). Catalysed by carbamoyl-phosphate synthase large subunit: carB; carbamoyl-phosphate synthase small subunit: carA.
- L-Glutamine => D-Glucosamine 6-phosphate. L-Glutamine + D-Fructose 6-phosphate <=> L-Glutamate + D-Glucosamine 6-phosphate (R00768, EC 2.6.1.16). Catalysed by glutamine---fructose-6-phosphate transaminase (isomerizing): glmS (KFB96_16170).
- L-Glutamine => 5-Phosphoribosylamine. 5-Phosphoribosylamine + Diphosphate + L-Glutamate <=> L-Glutamine + 5-Phospho-alpha-D-ribose 1-diphosphate + H2O (R01072, EC 2.4.2.14). Catalysed by amidophosphoribosyltransferase: purF (KFB96_00390).
- L-Aspartate <=> Oxaloacetate. L-Aspartate + 2-Oxoglutarate <=> Oxaloacetate + L-Glutamate (R00355, EC 2.6.1.1). Catalysed by aspartate aminotransferase: KFB96_14850.
- L-Aspartate => Oxaloacetate. L-Aspartate + H2O + Oxygen <=> Oxaloacetate + Ammonia + Hydrogen peroxide (R00357, EC 1.4.3.16). Catalysed by L-aspartate oxidase: nadB (KFB96_09040).
- L-Aspartate <=> L-Asparagine. ATP + L-Aspartate + L-Glutamine + H2O <=> AMP + Diphosphate + L-Asparagine + L-Glutamate (R00578, EC 6.3.5.4). Catalysed by asparagine synthase (glutamine-hydrolysing): KFB96_01210, KFB96_06060, asnB (KFB96_07605), asnB (KFB96_14395), KFB96_18680.
- L-Aspartate => N6-(1,2-Dicarboxyethyl)-AMP. GTP + IMP + L-Aspartate <=> GDP + Orthophosphate + N6-(1,2-Dicarboxyethyl)-AMP (R01135, EC 6.3.4.4). Catalysed by adenylosuccinate synthase: KFB96_02270.
- N6-(1,2-Dicarboxyethyl)-AMP => Fumarate. N6-(1,2-Dicarboxyethyl)-AMP <=> Fumarate + AMP (R01083, EC 4.3.2.2). Catalysed by adenylosuccinate lyase: purB (KFB96_11500).
- L-Aspartate => N-Carbamoyl-L-aspartate. Carbamoyl phosphate + L-Aspartate <=> Orthophosphate + N-Carbamoyl-L-aspartate (R01397, EC 2.1.3.2). Catalysed by aspartate carbamoyltransferase catalytic subunit: KFB96_19330.
- L-Aspartate => N-(L-Arginino)succinate. ATP + L-Citrulline + L-Aspartate <=> AMP + Diphosphate + N-(L-Arginino)succinate (R01954, EC 6.3.4.5). Catalysed by argininosuccinate synthase: KFB96_11925.
- N-(L-Arginino)succinate => Fumarate. N-(L-Arginino)succinate <=> Fumarate + L-Arginine (R01086, EC 4.3.2.1). Catalysed by argininosuccinate lyase: argH (KFB96_14375).

## Compounds on the reference map, across all species
Ammonia; Pyruvate; L-Glutamate; 2-Oxoglutarate; Oxaloacetate; L-Alanine; Succinate; L-Aspartate; L-Glutamine; Fumarate; L-Asparagine; Citrate; Carbamoyl phosphate; Succinate semialdehyde; 4-Aminobutanoate; D-Glucosamine 6-phosphate; D-Aspartate; N-Carbamoyl-L-aspartate; 2-Oxoglutaramate; N-Acetyl-L-aspartate; 2-Oxosuccinamate; 5-Phosphoribosylamine; N-(L-Arginino)succinate; N6-(1,2-Dicarboxyethyl)-AMP; (S)-1-Pyrroline-5-carboxylate; N-Acetylaspartylglutamate; beta-Citryl-L-glutamate; N-Acetylaspartylglutamylglutamate

Name of this pathway: Alanine, aspartate and glutamate metabolism - Thiocapsa sp. M50B4
KEGG pathway thim00250
Class: Metabolism > Amino acid metabolism

## Related pathways
- Glycolysis / Gluconeogenesis; Citrate cycle (TCA cycle); Arginine biosynthesis; Purine metabolism; Pyrimidine metabolism; Glycine, serine and threonine metabolism; Monobactam biosynthesis; Lysine biosynthesis; Arginine and proline metabolism; Histidine metabolism; beta-Alanine metabolism; Cyanoamino acid metabolism; D-Amino acid metabolism; Glutathione metabolism; Amino sugar and nucleotide sugar metabolism; Pyruvate metabolism; Glyoxylate and dicarboxylate metabolism; Butanoate metabolism; C5-Branched dibasic acid metabolism; Nicotinate and nicotinamide metabolism; Pantothenate and CoA biosynthesis; Porphyrin metabolism; Nitrogen metabolism
